EMBL GEMs Siccibacter turicensis LMG 23730, a genome-scale metabolic model of Siccibacter turicensis LMG 23730: subsystems with one or two reactions
The model file names no subsystems; reactions are grouped by the subsystem or pathway that their identifiers have in BiGG, VMH, KEGG or MetaCyc, so a group may be only a fragment of its pathway.

- 4-Aminobutanal + H2O + NADP+ → 4-Aminobutanoate + 2 H+ + NADPH in the cytosol. 4-Aminobutyraldehyde:NAD+ oxidoreductase (EC 1.2.1.3), encoded by WP_024548823.1.
Subsystem: Urea cycle and metabolism of amino groups

- H2O + NAD+ + 2-Hydroxy-5-carboxymethylmuconate-Semialdehyde → 2 H+ + NADH + 5-Carboxymethyl-2-hydroxymuconate in the cytosol. 4 carboxy 2 hydroxymuconate 6 semialdehyde dehydrogenase (EC 1.2.1.60), no gene assigned.
- 2-Hydroxyhepta-2-4-dienedioate ⇌ 2-Oxohept-3-ene-1,7-dioate in the cytosol. 2-hydroxyhepta-2,4-diene-1,7-dioate isomerase, encoded by WP_024548091.1 or WP_024550211.1.
Subsystem: Tyrosine metabolism

- H+ + Trans-Hex-2-enoyl-CoA + NADH → Hexanoyl-CoA (n-C6:0CoA) + NAD+ in the cytosol. Acyl-CoA dehydrogenase (hexanoyl-CoA) (EC 1.3.1.44), encoded by WP_024548422.1.
Subsystem: Fatty Acid Degradation

- Formaldehyde + H2O + NAD+ → Formate + 2 H+ + NADH in the cytosol. Aldehyde dehydrogenase  formaldehyde  NAD (EC 1.2.1.46), encoded by ACVBTP_RS13975.
Subsystem: Redox Metabolism

- Ornithine [cytosol] + L-Arginine [extracellular space] ⇌ L-Arginine [cytosol] + Ornithine [extracellular space]. Arginine/ornithine antiporter, encoded by ACVBTP_RS14430.
Subsystem: ARG transport

- Betaine aldehyde + H2O + NADP+ → Glycine betaine + 2 H+ + NADPH in the cytosol. Betaine-aldehyde dehydrogenase (EC 1.2.1.8), no gene assigned.
Subsystem: Alternate Carbon and Nitrogen source, Amines and Polyamines Metabolism

- NAD+ + R R 2 3 Butanediol ⇌ H+ + NADH + R Acetoin in the cytosol. R R  butanediol dehydrogenase (EC 1.1.1.4), encoded by WP_024547569.1.
- CO2 + H2O ⇌ H+ + Bicarbonate in the cytosol. HCO3 equilibration reaction (EC 4.2.1.1), encoded by can or WP_024549527.1 or WP_029593344.1 (can also be spontaneous).
Subsystem: Butanoate metabolism

- Choline + NAD+ → Betaine aldehyde + H+ + NADH in the cytosol. Choline dehydrogenase (EC 1.1.1.1), encoded by WP_024547925.1 or WP_024550377.1.
Subsystem: Other Amino Acid Metabolism

- CMP + CTP ⇌ 2 CDP in the cytosol. Adenylate kinase, encoded by adk.
- CTP + DCMP ⇌ CDP + DCDP in the cytosol. Adenylate kinase, encoded by adk.
Subsystem: Nucleotides

- ATP + Ammonium + UTP → ADP + CTP + 2 H+ + Phosphate in the cytosol. CTP synthase  NH3 (EC 6.3.4.2), encoded by WP_024550061.1.
- H+ + H2O + 5-Methylcytosine ⇌ Ammonium + Thymine in the cytosol. 5-Methylcytosine aminohydrolase (EC 3.5.4.1), encoded by tadA.
Subsystem: Nucleotide Metabolism

- Hydrogen sulfide + L-Serine → L-Cysteine + H2O in the cytosol. L-cysteine (EC 4.2.1.22), encoded by WP_024550041.1.
Subsystem: Glycine, serine and threonine metabolism

- 2-Dehydro-3-deoxy-D-gluconate [extracellular space] + H+ [extracellular space] ⇌ 2-Dehydro-3-deoxy-D-gluconate [cytosol] + H+ [cytosol]. 2-dehydro-3-deoxy-D-gluconate transport via proton symport, reversible, encoded by kdgT.
- H+ [extracellular space] + D-Sorbitol [extracellular space] → H+ [cytosol] + D-Sorbitol [cytosol]. D sorbitol transport in via proton symport, encoded by ACVBTP_RS00075.
Subsystem: Secondary transporters

- Formate + NAD+ → CO2 + NADH in the cytosol. Formate dehydrogenase (EC 1.2.1.2), encoded by WP_024547938.1 and WP_024562393.1.
Subsystem: Methane metabolism

- CO2 + H+ + Ferredoxin (reduced form 4:2) → Formate + Ferredoxin (oxidized form 4:2) in the cytosol. Formate Dehydrogenase(Ferredoxin dependent), encoded by WP_024562655.1.
Subsystem: Wood Ljungadhl Pathway

- Methanesulfonate + O2 + Flavin mononucleotide reduced → Formaldehyde + FMN + H+ + H2O + Sulfite in the cytosol. FmnRD dependent monooxygenase  methanesulfonate, no gene assigned.
- 4 H+ + 3 NADPH + Sulfite → 3 H2O + Hydrogen sulfide + 3 NADP+ in the cytosol. Sulfite reductase  NADPH2 (EC 1.8.1.2), encoded by ACVBTP_RS07485.
Subsystem: Phosphate and sulfur

- 2 Fe3+ [extracellular space] + Ubiquinol [cytosol] → 2 Fe2+ [extracellular space] + 2 H+ [extracellular space] + Ubiquinone [cytosol]. Quinon:iron(III) oxidoreductase, no gene assigned.
Subsystem: Energy Metabolism

- 2 Flavodoxin semi oxidized + NADPH → 2 Flavodoxin reduced + H+ + NADP+ in the cytosol. Flavodoxin reductase (NADPH), encoded by (fpr and fldA) or (fpr and fldB).
Subsystem: Iron uptake and metabolism

- FMN + H+ + NADPH → NADP+ + Flavin mononucleotide reduced in the cytosol. FMN reductase  NADPH dependent, encoded by WP_024547752.1.
Subsystem: Membrane bioenergetics

- H2O + Tryptophanyl-beta-D-glucuronide → D-Glucuronate + H+ + L-Tryptophan in the cytosol. Beta-glucuronidase (tryptophanyl), no gene assigned.
- L-Tryptophan + UDP-D-glucuronate ⇌ UDP + Tryptophanyl-beta-D-glucuronide in the cytosol. Glucuronosyltransferase (tryptophanyl), no gene assigned.
Subsystem: Galactose metabolism

- ATP + L-Glutamate + Ammonium → ADP + L-Glutamine + H+ + Phosphate in the cytosol. Glutamine synthetase (EC 6.3.1.2), encoded by glnA.
- L-Glutamine + H2O → L-Glutamate + Ammonium in the cytosol. Glutaminase (EC 6.3.5.5), encoded by WP_081706544.1.
Subsystem: Glutamate metabolism

- 2 Reduced glutathione + Hydrogen peroxide → Oxidized glutathione + 2 H2O in the cytosol. Glutathione peridoxase (EC 1.11.1.9), encoded by WP_024548536.1 or WP_024551090.1.
Subsystem: Glutathione metabolism

- Myo-Inositol + NAD+ → H+ + NADH + 2-Inosose in the cytosol. Inositol 2-dehydrogenase (EC 1.1.1.18), encoded by WP_024547571.1 or WP_024549133.1.
Subsystem: Central Metabolism

- 2-C-methyl-D-erythritol 2,4-cyclodiphosphate + H+ → 1-hydroxy-2-methyl-2-(E)-butenyl 4-diphosphate + H2O in the cytosol. 2C-methyl-D-erythritol 2,4 cyclodiphosphate dehydratase, encoded by ispG.
Subsystem: Polyprenyl Metabolism

- D-Glucose 6-phosphate → 1D-myo-Inositol 1-phosphate in the cytosol. Myo Inositol 1 phosphate synthase (EC 5.5.1.4), no gene assigned.
Subsystem: Inositol phosphate metabolism

- CoA + NAD+ + Propanal ⇌ H+ + NADH + Propanoyl-CoA in the cytosol. Methylmalonate-semialdehyde dehydrogenase (propanol) (EC 1.2.1.87), no gene assigned.
Subsystem: 1 2 Propanediol Catabolism

- 4.5 H+ [cytosol] + NADH [cytosol] + Ubiquinone-8 [cytosol] → NAD+ [cytosol] + Ubiquinol-8 [cytosol] + 3.5 H+ [extracellular space]. NADH dehydrogenase (ubiquinone-8 & 3.5 protons) (EC 1.6.5.3), encoded by nuoN and nuoM and WP_024549263.1 and nuoK and nuoJ and nuoI and WP_024549267.1 and WP_024549268.1 and WP_024549269.1 and nuoE and nuoB and nuoA and WP_035885513.1.
- H+ + NADPH + Succinyl-CoA ⇌ CoA + NADP+ + Succinic semialdehyde in the cytosol. Succinyl-coA reductase (NADPH) (EC 1.2.1.76), encoded by WP_024550151.1.
Subsystem: Oxidoreduction of electron transfer metabolites

- H+ + Ammonia ⇌ Ammonium in the cytosol. Ammomnium proton dissociation, spontaneous (no gene).
Subsystem: Other

- ATP + H2O → ADP + H+ + Phosphate in the cytosol. Nucleoside-triphosphatase (ATP) (EC 3.6.4.9), encoded by rsgA or WP_024550232.1 or ftsH.
- ATP + H2O → ADP + H+ + Phosphate in the cytosol. ATP maintenance requirement (EC 3.6.1.15, 3.6.1.3, 3.6.1.5), spontaneous (no gene).
Subsystem: Biomass and maintenance functions

- ATP [cytosol] + H2O [cytosol] + Ornithine [extracellular space] → ADP [cytosol] + H+ [cytosol] + Ornithine [cytosol] + Phosphate [cytosol]. Ornithine transport via ABC system (EC 3.6.3.21), encoded by WP_024547447.1 and ACVBTP_RS09370 and ACVBTP_RS09375 and hisP.
Subsystem: ORN transport

- ATP + Diphosphate → ADP + Inorganic triphosphate in the cytosol. Polyphosphate kinase, encoded by WP_024548623.1.
- ATP + Phosphate → ADP + Diphosphate in the cytosol. Polyphosphate kinase, encoded by WP_024548623.1.
Subsystem: Respiration

- O2 + Pyridoxine → Hydrogen peroxide + Pyridoxal in the cytosol. Pyridoxine oxidase (EC 1.4.3.5), encoded by WP_029696493.1.
Subsystem: Vitamin B6 metabolism

- 2 Hydrogen peroxide + Pyridoxamine → 2 H2O + Ammonium + 0.5 O2 + Pyridoxal in the cytosol. Pyridoxal oxidase (EC 1.4.3.5), no gene assigned.
Subsystem: Pyridoxine Metabolism

- H2O + Raffinose → D-Fructose + Melibiose in the periplasm. Raffinose hydrolase (EC 3.2.1.26), no gene assigned.
Subsystem: Alternate Carbon source

- H+ [extracellular space] + L-Rhamnose [extracellular space] → H+ [cytosol] + L-Rhamnose [cytosol]. L-rhamnose transport via proton symport, encoded by rhaT.
- NAD+ + D-Sorbitol → D-Fructose + H+ + NADH in the cytosol. D sorbitol dehydrogenase  D fructose producing (EC 1.1.1.15), encoded by WP_024547569.1.
Subsystem: Fructose and mannose metabolism

- H2O + Sucrose 6-phosphate → Phosphate + Sucrose in the cytosol. Sucrose-phosphate phosphatase (EC 3.1.3.24), no gene assigned.
Subsystem: Glycogen and sucrose metabolism

- L-Homoserine + O-Phospho-L-serine → O-Phospho-L-homoserine + L-Serine in the cytosol. Phosphoserine:homoserine phosphotransferase, encoded by yrfG.
Subsystem: Amino Acid Metabolism

- ATP [cytosol] + H2O [cytosol] + Succinate [extracellular space] → ADP [cytosol] + H+ [cytosol] + Phosphate [cytosol] + Succinate [cytosol]. Succinate transport via ABC system, encoded by ACVBTP_RS02625.
Subsystem: SUCC transport

- Succinate [cytosol] + Fumarate [extracellular space] ⇌ Fumarate [cytosol] + Succinate [extracellular space]. Succinate:fumarate antiporter, encoded by WP_024547685.1 or WP_024549073.1.
Subsystem: FUM transport

- Hydrogen peroxide + Reduced thioredoxin → 2 H2O + Oxidized thioredoxin in the cytosol. Hydrogen peroxide reductase (thioredoxin) (EC 1.11.1.16), encoded by WP_024551090.1 or (trxA and bcp) or (bcp and WP_024548822.1).
Subsystem: Cofactor and Prosthetic Group Metabolism

- H2O + Thiamin → 4-Amino-5-hydroxymethyl-2-methylpyrimidine + 4-Methyl-5-(2-hydroxyethyl)-thiazole + H+ in the cytosol. Thiaminase (EC 3.5.99.2), no gene assigned.
Subsystem: Thiamine metabolism

- 2-Oxoglutarate + L-Tryptophan ⇌ L-Glutamate + Indolepyruvate in the cytosol. Tryptophan transaminase (EC 2.6.1.27), encoded by WP_024547730.1 or WP_024548669.1 or WP_024549542.1 or WP_024562465.1.
Subsystem: Tryptophan metabolism

- 2 H2O + O2 + Urate → Allantoin + CO2 + Hydrogen peroxide in the cytosol. Uricase (EC 1.7.3.3), encoded by WP_024550405.1.
Subsystem: Nucleotides and nucleic acids